Biotin metabolism - Congregibacter variabilis
KEGG pathway cvb00780
Organism: Congregibacter variabilis (Prokaryotes > Bacteria > other Gammaproteobacteria > Congregibacter)
The steps and any description are KEGG's general ones. This genome's genes are matched to them by orthology.
Class: Metabolism > Metabolism of cofactors and vitamins

[Pimeloyl-ACP biosynthesis, BioC-BioH pathway, malonyl-ACP => pimeloyl-ACP (module M00572, partly present)]
(1) Malonyl-[acyl-carrier protein] => Malonyl-[acp] methyl ester. Reaction R09543. No gene is listed for this step.
(2) Malonyl-[acp] methyl ester => 3-Ketoglutaryl-[acp] methyl ester. Malonyl-[acp] methyl ester + Malonyl-[acyl-carrier protein] <=> 3-Ketoglutaryl-[acp] methyl ester + CO2 + Acyl-carrier protein (R10115, EC 2.3.1.179, 2.3.1.41). Catalysed by 3-oxoacyl-[acyl-carrier-protein] synthase I: fabB (R0135_15900); 3-oxoacyl-[acyl-carrier-protein] synthase II: fabF (R0135_03100).
(3) 3-Ketoglutaryl-[acp] methyl ester => 3-Hydroxyglutaryl-[acp] methyl ester. 3-Ketoglutaryl-[acp] methyl ester + NADPH + H+ <=> 3-Hydroxyglutaryl-[acp] methyl ester + NADP+ (R10116, EC 1.1.1.100). Catalysed by 3-oxoacyl-[acyl-carrier protein] reductase: fabG (R0135_03110), R0135_04290, R0135_08120, R0135_10580.
(4) 3-Hydroxyglutaryl-[acp] methyl ester => Enoylglutaryl-[acp] methyl ester. 3-Hydroxyglutaryl-[acp] methyl ester <=> Enoylglutaryl-[acp] methyl ester + H2O (R10117, EC 4.2.1.59). Catalysed by 3-hydroxyacyl-[acyl-carrier-protein] dehydratase: fabZ (R0135_00080).
(5) Enoylglutaryl-[acp] methyl ester => Glutaryl-[acp] methyl ester. Reaction R10118. No gene is listed for this step.
(6) Glutaryl-[acp] methyl ester => 3-Ketopimeloyl-[acp] methyl ester. Glutaryl-[acp] methyl ester + Malonyl-[acyl-carrier protein] <=> 3-Ketopimeloyl-[acp] methyl ester + CO2 + Acyl-carrier protein (R10119, EC 2.3.1.179, 2.3.1.41). Catalysed by 3-oxoacyl-[acyl-carrier-protein] synthase I: fabB; 3-oxoacyl-[acyl-carrier-protein] synthase II: fabF.
(7) 3-Ketopimeloyl-[acp] methyl ester => 3-Hydroxypimeloyl-[acp] methyl ester. 3-Ketopimeloyl-[acp] methyl ester + NADPH + H+ <=> 3-Hydroxypimeloyl-[acp] methyl ester + NADP+ (R10120, EC 1.1.1.100). Catalysed by 3-oxoacyl-[acyl-carrier protein] reductase: fabG, R0135_04290, R0135_08120, R0135_10580.
(8) 3-Hydroxypimeloyl-[acp] methyl ester => Enoylpimeloyl-[acp] methyl ester. 3-Hydroxypimeloyl-[acp] methyl ester <=> Enoylpimeloyl-[acp] methyl ester + H2O (R10121, EC 4.2.1.59). Catalysed by 3-hydroxyacyl-[acyl-carrier-protein] dehydratase: fabZ.
(9) Enoylpimeloyl-[acp] methyl ester => Pimeloyl-[acyl-carrier protein] methyl ester. Reaction R10122. No gene is listed for this step.
(10) Pimeloyl-[acyl-carrier protein] methyl ester => Pimeloyl-[acyl-carrier protein]. Reaction R09725. No gene is listed for this step.

[Further reactions]
Dethiobiotin => Biotin. Dethiobiotin + Sulfur donor + 2 S-Adenosyl-L-methionine + 2 e- + 2 H+ <=> Biotin + 2 L-Methionine + 2 5'-Deoxyadenosine (R01078, EC 2.8.1.6). Catalysed by biotin synthase: bioB (R0135_12785).
Biotin => Biotinyl-5'-AMP. ATP + Biotin <=> Diphosphate + Biotinyl-5'-AMP (R01074, EC 6.3.4.15). Catalysed by BirA family transcriptional regulator, biotin operon repressor / biotin---[acetyl-CoA-carboxylase] ligase: birA (R0135_15600).
Biotinyl-5'-AMP => Holo-[carboxylase]. Biotinyl-5'-AMP + Apo-[carboxylase] <=> AMP + Holo-[carboxylase] (R05145, EC 6.3.4.15). Catalysed by BirA family transcriptional regulator, biotin operon repressor / biotin---[acetyl-CoA-carboxylase] ligase: birA.
